Sec pathway in Allocoleopsis franciscana PCC 7113

Genome GCF_000317515.1 (Cyanobacteriota); 6 of 9 orthologous groups present.

- SecA, Preprotein translocase subunit SecA (COG0653): MIC7113_RS12070 (WP_015182447.1, 930 aa)
- SecE, Preprotein translocase subunit SecE (COG0690): MIC7113_RS06825 (WP_015181447.1, 75 aa)
- SecY, Preprotein translocase subunit SecY (COG0201): MIC7113_RS30500 (WP_015186050.1, 448 aa)
- Srp, Signal recognition particle GTPase Srp/Ffh (COG0541): MIC7113_RS21205 (WP_015184236.1, 481 aa)
- FtsY, Signal recognition particle GTPase FtsY (COG0552): MIC7113_RS06585 (WP_015181400.1, 618 aa)
- YidC, Membrane protein insertase Oxa1/YidC/SpoIIIJ (COG0706): MIC7113_RS28610 (WP_015185673.1, 383 aa)
Not found in this genome: SecB (COG1952), SecG (COG1314), Oxa1 (COG1422)
